MapMan bin: Cellular respiration > oxidative phosphorylation > cytochrome c oxidase complex > core components > component COX1
Species: Oryza sativa ssp. indica
Database: MapMan bin assignment (PLAZA 5.0)
Identifier: 2.4.5.1.1
Parent bin: Cellular respiration > oxidative phosphorylation > cytochrome c oxidase complex > core components

Genes assigned to this bin (1):
- OsR498G0611894700.01
